L-histidine degradation into L-glutamate in Rhodanobacter thiooxydans

Class: Amino-acid degradation. Proteins placed by automatic annotation (unreviewed entries).

Sub-pathway: N-formimidoyl-L-glutamate from L-histidine
Step 2 of 3: urocanate hydratase (EC 4.2.1.49). Genes: hutU (RHOFW104T7_01840, A0A154QDY4)
  4-imidazolone-5-propanoate = trans-urocanate + H2O [RHEA:13101]
Step 3 of 3: imidazolonepropionase (EC 3.5.2.7). Genes: hutI (RHOFW104T7_06880, A0A154QLD0)
  4-imidazolone-5-propanoate + H2O = N-formimidoyl-L-glutamate [RHEA:23660]
